Organism: Cochlearius cochlearius. Proteins placed by automatic annotation (unreviewed entries).

Sub-pathway: 5-aminolevulinate from glycine
Step 1 of 1: 5-aminolevulinate synthase (EC 2.3.1.37). Genes: Alas1 (COCCOC_R13450, A0A7K8PFW0)
  succinyl-CoA + glycine + H(+) = 5-aminolevulinate + CO2 + CoA [RHEA:12921]

Sub-pathway: coproporphyrinogen-III from 5-aminolevulinate
Step 1 of 4: porphobilinogen synthase (EC 4.2.1.24). Genes: Alad (COCCOC_R08378, A0A7K8PVC2)
  2 5-aminolevulinate = porphobilinogen + 2 H2O + H(+) [RHEA:24064]
Step 3 of 4: uroporphyrinogen-III synthase (EC 4.2.1.75). Genes: Uros (COCCOC_R02295, A0A7K8PG26)
  hydroxymethylbilane = uroporphyrinogen III + H2O [RHEA:18965]
Step 4 of 4: uroporphyrinogen decarboxylase (EC 4.1.1.37). Genes: Urod (COCCOC_R10166, A0A7K8PU82)
  uroporphyrinogen III + 4 H(+) = coproporphyrinogen III + 4 CO2 [RHEA:19865]
  uroporphyrinogen I + 4 H(+) = coproporphyrinogen I + 4 CO2 [RHEA:31239]

Sub-pathway: protoporphyrinogen-IX from coproporphyrinogen-III (O2 route)
Step 1 of 1: coproporphyrinogen oxidase (EC 1.3.3.3). Genes: Cpox (COCCOC_R11523, A0A7K8PLG1)
  coproporphyrinogen III + O2 + 2 H(+) = protoporphyrinogen IX + 2 CO2 + 2 H2O [RHEA:18257]

Sub-pathway: protoporphyrin-IX from protoporphyrinogen-IX
Step 1 of 1: protoporphyrinogen oxidase (EC 1.3.3.4). Genes: Ppox (COCCOC_R14919, A0A7K8Q1C4)
  protoporphyrinogen IX + 3 O2 = protoporphyrin IX + 3 H2O2 [RHEA:25576]

Pathway: protoporphyrin-IX biosynthesis (porphyrin-containing compound metabolism) in Cochlearius cochlearius.
